Pathway: O-Antigen nucleotide sugar biosynthesis - Nitrosotalea devaniterrae
KEGG pathway ndv00541
Organism: Nitrosotalea devaniterrae (Prokaryotes > Archaea > Nitrososphaerota > Nitrosotalea)
Projected from a reference pathway through KEGG orthologs, so not all of it need apply to this organism.
Class: Metabolism > Glycan biosynthesis and metabolism

[UDP-ManNAcA biosynthesis, UDP-GlcNAc => UDP-ManNAcA (module M01014, complete in this genome)]
1) UDP-N-acetyl-alpha-D-glucosamine <=> UDP-N-acetyl-D-mannosamine (R00420, EC 5.1.3.14). Catalysed by UDP-N-acetylglucosamine 2-epimerase (non-hydrolysing): wecB1 (NDEV_0198).
2) UDP-N-acetyl-D-mannosamine => UDP-N-acetyl-D-mannosaminouronate. UDP-N-acetyl-D-mannosamine + 2 NAD+ + H2O <=> UDP-N-acetyl-D-mannosaminouronate + 2 NADH + 2 H+ (R03317, EC 1.1.1.336). Catalysed by UDP-N-acetyl-D-mannosaminuronic acid dehydrogenase: wecC (NDEV_0200).

[CMP-Leg5Ac7Ac biosynthesis, UDP-BacNAc4NAc => CMP-Leg5Ac7Ac (module M01011, partly present)]
1) UDP-N,N'-diacetylbacillosamine => 2,4-Diacetamido-2,4,6-trideoxy-D-mannopyranose. UDP-N,N'-diacetylbacillosamine + H2O <=> UDP + 2,4-Diacetamido-2,4,6-trideoxy-D-mannopyranose (R10187, EC 3.2.1.184). Catalysed by GDP/UDP-N,N'-diacetylbacillosamine 2-epimerase (hydrolysing): neuC (NDEV_0147).
2) 2,4-Diacetamido-2,4,6-trideoxy-D-mannopyranose => N,N'-Diacetyllegionaminate. 2,4-Diacetamido-2,4,6-trideoxy-D-mannopyranose + Phosphoenolpyruvate + H2O <=> N,N'-Diacetyllegionaminate + Orthophosphate (R10304, EC 2.5.1.101). Catalysed by N,N'-diacetyllegionaminate synthase: NeuB (NDEV_0150), neuB2 (NDEV_0210), NDEV_0212.
3) N,N'-Diacetyllegionaminate => CMP-N,N'-diacetyllegionaminate. Reaction R10182. No gene is listed for this step.

[Further reactions]
* UDP-N-acetyl-alpha-D-glucosamine => UDP-2-acetamido-2,6-dideoxy-beta-L-arabino-hexos-4-ulose. UDP-N-acetyl-alpha-D-glucosamine <=> UDP-2-acetamido-2,6-dideoxy-beta-L-arabino-hexos-4-ulose + H2O (R09697, EC 4.2.1.115). Catalysed by UDP-N-acetylglucosamine 4,6-dehydratase: pseB (NDEV_0220).
* UDP-2,3-diacetamido-2,3-dideoxy-alpha-D-glucuronate <=> UDP-2,3-diacetamido-2,3-dideoxy-alpha-D-mannuronate (R09600, EC 5.1.3.23). Catalysed by UDP-GlcNAc3NAcA epimerase: wecB2 (NDEV_0205).
* GDP-mannose => GDP-4-dehydro-6-deoxy-D-mannose. GDP-mannose <=> GDP-4-dehydro-6-deoxy-D-mannose + H2O (R00888, EC 4.2.1.47). Catalysed by GDPmannose 4,6-dehydratase: gca (NDEV_0139).
* D-Mannose 1-phosphate <=> GDP-mannose. GTP + D-Mannose 1-phosphate <=> Diphosphate + GDP-mannose (R00885, EC 2.7.7.13). Catalysed by mannose-1-phosphate guanylyltransferase: NDEV_0380, NDEV_0534.

[Modules complete in this genome]
* UDP-ManNAcA biosynthesis, UDP-GlcNAc => UDP-ManNAcA (M01014)
